# Protein modification > phosphorylation > protein serine/threonine phosphatase superfamily > PPM/PP2C Mn/Mg-dependent phosphatase families > clade E phosphatase

Organism: Pisum sativum
Source: MapMan bin assignment (PLAZA 5.0)

Genes assigned to this bin (10):
- Psat0s3526g0080
- Psat3g011240
- Psat3g103600
- Psat3g122960
- Psat3g188600
- Psat4g024840
- Psat4g188160
- Psat5g270760
- Psat6g019680
- Psat7g249560

Identifier: 18.4.25.2.5
Parent bin: Protein modification > phosphorylation > protein serine/threonine phosphatase superfamily > PPM/PP2C Mn/Mg-dependent phosphatase families
